Eucgr.A02417 targets
Eucalyptus grandis, PlantRegMap

Method: promoter scan with the factor's binding motif, no further support

Genes with the motif in their promoter (637):
Eucgr.B03483, Eucgr.D00330, Eucgr.K03502, Eucgr.I02753, Eucgr.A02825, Eucgr.G03089, Eucgr.G01397, Eucgr.K02757, Eucgr.L01520, Eucgr.J02506, Eucgr.B03249, Eucgr.H04920, Eucgr.D00491, Eucgr.K01360, Eucgr.D02485, Eucgr.J01868, Eucgr.A00088, Eucgr.E00758, Eucgr.G02167, Eucgr.B03691, Eucgr.L02466, Eucgr.I01433, Eucgr.C03495, Eucgr.H03195, Eucgr.C02883,
Eucgr.I01125, Eucgr.C00084, Eucgr.H00103, Eucgr.H03527, Eucgr.F00396, Eucgr.G02462, Eucgr.G00619, Eucgr.H03994, Eucgr.K01245, Eucgr.K00883, Eucgr.E00156, Eucgr.I02611, Eucgr.H05152, Eucgr.H01837, Eucgr.F02545, Eucgr.I00049, Eucgr.H00884, Eucgr.G01221, Eucgr.G02787, Eucgr.F03238, Eucgr.D02258, Eucgr.J01109, Eucgr.B01382, Eucgr.B00498, Eucgr.I01380,
Eucgr.E02240, Eucgr.C02744, Eucgr.H02205, Eucgr.B01403, Eucgr.C01656, Eucgr.J02061, Eucgr.A02789, Eucgr.K01115, Eucgr.G02040, Eucgr.C02530, Eucgr.E03532, Eucgr.F02879, Eucgr.K02292, Eucgr.A02824, Eucgr.H03170, Eucgr.F03090, Eucgr.D00275, Eucgr.L01657, Eucgr.L01832, Eucgr.A00877, Eucgr.B03738, Eucgr.E03898, Eucgr.E04058, Eucgr.D02505, Eucgr.E00259,
Eucgr.B00386, Eucgr.H03428, Eucgr.B00078, Eucgr.A02881, Eucgr.B03326, Eucgr.H00619, Eucgr.G00344, Eucgr.E03533, Eucgr.F03384, Eucgr.H04009, Eucgr.B00579, Eucgr.F02949, Eucgr.C01783, Eucgr.F03477, Eucgr.B00063, Eucgr.G00736, Eucgr.A02821, Eucgr.D01601, Eucgr.H01738, Eucgr.B00187, Eucgr.C02658, Eucgr.G01206, Eucgr.L01872, Eucgr.H04087, Eucgr.D02591,
Eucgr.E02898, Eucgr.D01367, Eucgr.E01785, Eucgr.D00712, Eucgr.H01757, Eucgr.J01931, Eucgr.B01158, Eucgr.G01727, Eucgr.H03844, Eucgr.E01095, Eucgr.J00642, Eucgr.E01224, Eucgr.H04550, Eucgr.J02713, Eucgr.I01706, Eucgr.K00434, Eucgr.B02066, Eucgr.F03182, Eucgr.G01032, Eucgr.K00669, Eucgr.B01385, Eucgr.L02507, Eucgr.L02158, Eucgr.H02647, Eucgr.A00798,
Eucgr.H00010, Eucgr.L01925, Eucgr.A02831, Eucgr.F03814, Eucgr.J00889, Eucgr.L02985, Eucgr.F03067, Eucgr.B03381, Eucgr.F01801, Eucgr.B03606, Eucgr.G01301, Eucgr.D00989, Eucgr.K03465, Eucgr.J01638, Eucgr.H03842, Eucgr.F04177, Eucgr.E00024, Eucgr.C02385, Eucgr.A02826, Eucgr.K02416, Eucgr.I00382, Eucgr.J01240, Eucgr.A00020, Eucgr.D01562, Eucgr.J02481,
Eucgr.J02925, Eucgr.L01241, Eucgr.K02223, Eucgr.K00568, Eucgr.F00607, Eucgr.H04859, Eucgr.L01834, Eucgr.H00542, Eucgr.H03981, Eucgr.E00840, Eucgr.D00561, Eucgr.D00554, Eucgr.C02676, Eucgr.I01565, Eucgr.E00377, Eucgr.F01506, Eucgr.C02204, Eucgr.K02561, Eucgr.F00197, Eucgr.E03251, Eucgr.B02526, Eucgr.G01061, Eucgr.F02578, Eucgr.E02385, Eucgr.F02546,
Eucgr.H04883, Eucgr.J01495, Eucgr.J03170, Eucgr.I00148, Eucgr.H00352, Eucgr.B02705, Eucgr.F03382, Eucgr.E00599, Eucgr.C00145, Eucgr.A01766, Eucgr.I00352, Eucgr.F04034, Eucgr.G01174, Eucgr.K00767, Eucgr.J01133, Eucgr.H02454, Eucgr.H04296, Eucgr.C00085, Eucgr.K02717, Eucgr.G03093, Eucgr.E00711, Eucgr.D00767, Eucgr.D00215, Eucgr.J01116, Eucgr.E03562,
Eucgr.E02051, Eucgr.I01344, Eucgr.K01311, Eucgr.D01742, Eucgr.H00221, Eucgr.I01992, Eucgr.H03526, Eucgr.G01957, Eucgr.B00986, Eucgr.E03435, Eucgr.B00668, Eucgr.J00664, Eucgr.G01332, Eucgr.H02071, Eucgr.L02838, Eucgr.L03466, Eucgr.C03858, Eucgr.I02127, Eucgr.H00594, Eucgr.F02737, Eucgr.B00244, Eucgr.A02830, Eucgr.L03194, Eucgr.C01104, Eucgr.L01661,
Eucgr.F03512, Eucgr.E03534, Eucgr.E01241, Eucgr.H01303, Eucgr.E02039, Eucgr.I02059, Eucgr.F02170, Eucgr.G01698, Eucgr.G01625, Eucgr.K00344, Eucgr.K00438, Eucgr.H03622, Eucgr.L03101, Eucgr.D01565, Eucgr.B01278, Eucgr.I00684, Eucgr.J00821, Eucgr.K02029, Eucgr.H02409, Eucgr.K02176, Eucgr.L02265, Eucgr.B03550, Eucgr.G03273, Eucgr.G01860, Eucgr.C01694,
Eucgr.H04131, Eucgr.E00306, Eucgr.K03015, Eucgr.F03473, Eucgr.I01070, Eucgr.K02768, Eucgr.B01157, Eucgr.G03386, Eucgr.A02944, Eucgr.G00423, Eucgr.F03146, Eucgr.C01869, Eucgr.B03065, Eucgr.D01311, Eucgr.E02462, Eucgr.C00076, Eucgr.H03993, Eucgr.L01058, Eucgr.K01698, Eucgr.G01830, Eucgr.B03263, Eucgr.L03259, Eucgr.H04843, Eucgr.I01086, Eucgr.G03284,
Eucgr.C04410, Eucgr.D00328, Eucgr.I00047, Eucgr.I00440, Eucgr.K00554, Eucgr.H02648, Eucgr.I01525, Eucgr.C02199, Eucgr.J01259, Eucgr.C04268, Eucgr.J01947, Eucgr.F01617, Eucgr.H04470, Eucgr.J02791, Eucgr.K03339, Eucgr.K00904, Eucgr.G00513, Eucgr.G03111, Eucgr.B00330, Eucgr.F00694, Eucgr.J00175, Eucgr.J02111, Eucgr.B00219, Eucgr.L03420, Eucgr.L01924,
Eucgr.B00642, Eucgr.E03596, Eucgr.K00355, Eucgr.A02270, Eucgr.C00722, Eucgr.H00855, Eucgr.J01935, Eucgr.J02645, Eucgr.L02166, Eucgr.B00647, Eucgr.F03618, Eucgr.D01322, Eucgr.E00562, Eucgr.B01645, Eucgr.C01227, Eucgr.C01794, Eucgr.H02591, Eucgr.A02834, Eucgr.B03664, Eucgr.D02483, Eucgr.G00038, Eucgr.G00427, Eucgr.A01746, Eucgr.H02411, Eucgr.B00567,
Eucgr.C02745, Eucgr.F00592, Eucgr.I01074, Eucgr.K00024, Eucgr.F01159, Eucgr.H00781, Eucgr.G03163, Eucgr.H01270, Eucgr.E01141, Eucgr.I01343, Eucgr.J02112, Eucgr.B02525, Eucgr.I00260, Eucgr.D00853, Eucgr.B00402, Eucgr.H01108, Eucgr.K03107, Eucgr.D01442, Eucgr.E03248, Eucgr.L01173, Eucgr.B00108, Eucgr.H02708, Eucgr.H00048, Eucgr.A02439, Eucgr.K00155,
Eucgr.I02579, Eucgr.A01861, Eucgr.E02915, Eucgr.K01540, Eucgr.K02655, Eucgr.B00020, Eucgr.F03262, Eucgr.K02050, Eucgr.G01167, Eucgr.J02996, Eucgr.J03082, Eucgr.D01532, Eucgr.H01251, Eucgr.L03550, Eucgr.C00038, Eucgr.F03527, Eucgr.H01392, Eucgr.K02035, Eucgr.H03947, Eucgr.E04310, Eucgr.F01526, Eucgr.H03134, Eucgr.L00553, Eucgr.L00863, Eucgr.E00202,
Eucgr.A00477, Eucgr.I02204, Eucgr.F03545, Eucgr.L00595, Eucgr.B00191, Eucgr.C04186, Eucgr.G01960, Eucgr.H00960, Eucgr.A01371, Eucgr.L03443, Eucgr.D00603, Eucgr.F01308, Eucgr.C00006, Eucgr.D00474, Eucgr.K00592, Eucgr.D02241, Eucgr.L01389, Eucgr.H03503, Eucgr.K02716, Eucgr.L01060, Eucgr.D01351, Eucgr.F02967, Eucgr.C04088, Eucgr.K00290, Eucgr.C00670,
Eucgr.B03225, Eucgr.L02813, Eucgr.A01130, Eucgr.B02039, Eucgr.E03124, Eucgr.K01912, Eucgr.K00130, Eucgr.H01552, Eucgr.H04000, Eucgr.G01611, Eucgr.L03100, Eucgr.B01995, Eucgr.C00657, Eucgr.C01118, Eucgr.I02023, Eucgr.C03736, Eucgr.C03692, Eucgr.D01838, Eucgr.H04827, Eucgr.E02683, Eucgr.B03713, Eucgr.I01350, Eucgr.C00907, Eucgr.C03135, Eucgr.H04335,
Eucgr.B01093, Eucgr.K01538, Eucgr.F02186, Eucgr.K01778, Eucgr.B03149, Eucgr.F00310, Eucgr.B03166, Eucgr.J02504, Eucgr.A02083, Eucgr.D02074, Eucgr.G02126, Eucgr.I02072, Eucgr.B03892, Eucgr.G00664, Eucgr.H00727, Eucgr.I00892, Eucgr.E00233, Eucgr.E04014, Eucgr.H02995, Eucgr.A01562, Eucgr.C02757, Eucgr.G00878, Eucgr.H00595, Eucgr.A02827, Eucgr.F00606,
Eucgr.C00758, Eucgr.H00125, Eucgr.K00603, Eucgr.K02468, Eucgr.F02409, Eucgr.I02587, Eucgr.A02558, Eucgr.C03336, Eucgr.E02601, Eucgr.K03457, Eucgr.B02631, Eucgr.H03988, Eucgr.C01921, Eucgr.D00615, Eucgr.J00971, Eucgr.L01392, Eucgr.D00218, Eucgr.I02128, Eucgr.J00169, Eucgr.C00049, Eucgr.J02518, Eucgr.F02686, Eucgr.I01345, Eucgr.H01400, Eucgr.J00095,
Eucgr.D00009, Eucgr.K00880, Eucgr.K00253, Eucgr.G02625, Eucgr.E04321, Eucgr.B02914, Eucgr.I02717, Eucgr.E00710, Eucgr.K02697, Eucgr.K02238, Eucgr.L03115, Eucgr.J01420, Eucgr.F04010, Eucgr.B00349, Eucgr.H00850, Eucgr.L00975, Eucgr.F02936, Eucgr.A01231, Eucgr.L00201, Eucgr.K01008, Eucgr.H01299, Eucgr.F03564, Eucgr.J01028, Eucgr.K00472, Eucgr.K02976,
Eucgr.A01826, Eucgr.F01446, Eucgr.K02288, Eucgr.H02625, Eucgr.B00961, Eucgr.H01914, Eucgr.B00497, Eucgr.F02968, Eucgr.C04034, Eucgr.C03147, Eucgr.C01186, Eucgr.K02748, Eucgr.C03647, Eucgr.I02728, Eucgr.E02201, Eucgr.B03119, Eucgr.K01585, Eucgr.A01132, Eucgr.F02864, Eucgr.F00977, Eucgr.L00010, Eucgr.G02891, Eucgr.B03488, Eucgr.F00314, Eucgr.K02715,
Eucgr.J01187, Eucgr.C03894, Eucgr.E01913, Eucgr.K01119, Eucgr.J02243, Eucgr.C01698, Eucgr.G03121, Eucgr.K03014, Eucgr.F03549, Eucgr.I02339, Eucgr.H03314, Eucgr.L01842, Eucgr.L00269, Eucgr.F03483, Eucgr.E00631, Eucgr.B00424, Eucgr.D00910, Eucgr.G01232, Eucgr.C03859, Eucgr.C04397, Eucgr.F01332, Eucgr.K02563, Eucgr.H03524, Eucgr.F02944, Eucgr.C01695,
Eucgr.G03187, Eucgr.E02048, Eucgr.I02725, Eucgr.E03846, Eucgr.A02147, Eucgr.H00778, Eucgr.I02196, Eucgr.J01188, Eucgr.C01485, Eucgr.J01827, Eucgr.C00278, Eucgr.G02694, Eucgr.E02489, Eucgr.G02495, Eucgr.I00718, Eucgr.J01142, Eucgr.F04268, Eucgr.H00224, Eucgr.L00946, Eucgr.K02494, Eucgr.A00518, Eucgr.I00381, Eucgr.I02395, Eucgr.F03291, Eucgr.A01017,
Eucgr.G01063, Eucgr.L00181, Eucgr.C04236, Eucgr.D00694, Eucgr.K02692, Eucgr.J00848, Eucgr.K02097, Eucgr.C00711, Eucgr.A01784, Eucgr.L00251, Eucgr.J02556, Eucgr.A02818, Eucgr.E00988, Eucgr.B03394, Eucgr.E04192, Eucgr.E04174, Eucgr.H04877, Eucgr.B03340, Eucgr.K01122, Eucgr.C03712, Eucgr.I00391, Eucgr.B01238, Eucgr.B03705, Eucgr.E02923, Eucgr.E01355,
Eucgr.H04852, Eucgr.L02311, Eucgr.G02805, Eucgr.L03441, Eucgr.J00640, Eucgr.G01062, Eucgr.L02974, Eucgr.J00823, Eucgr.C03125, Eucgr.B03464, Eucgr.C01932, Eucgr.A01070, Eucgr.C00094, Eucgr.J01624, Eucgr.E02035, Eucgr.A02309, Eucgr.H04338, Eucgr.D01223, Eucgr.I00903, Eucgr.E00193, Eucgr.F03381, Eucgr.B03989, Eucgr.L01659, Eucgr.L00675, Eucgr.C00397,
Eucgr.F00446, Eucgr.E03208, Eucgr.G00341, Eucgr.F04240, Eucgr.F02517, Eucgr.J02869, Eucgr.G02133, Eucgr.C03772, Eucgr.F02741, Eucgr.A02886, Eucgr.J00268, Eucgr.H00348
